L-leucine biosynthesis in Thalassorhabdomicrobium marinisediminis

Class: Amino-acid biosynthesis. Proteins placed by automatic annotation (unreviewed entries).

Sub-pathway: L-leucine from 3-methyl-2-oxobutanoate
Step 1 of 4: 2-isopropylmalate synthase (EC 2.3.3.13). Genes: leuA (DC363_16155, A0A2T7FST2)
  3-methyl-2-oxobutanoate + acetyl-CoA + H2O = (2S)-2-isopropylmalate + CoA + H(+) [RHEA:21524]
Step 2 of 4: 3-isopropylmalate dehydratase (EC 4.2.1.33). Genes: leuC (DC363_10155, A0A2T7FVP9), leuD (DC363_10160, A0A2T7FVT3)
  (2R,3S)-3-isopropylmalate = (2S)-2-isopropylmalate [RHEA:32287]
Step 3 of 4: 3-isopropylmalate dehydrogenase (EC 1.1.1.85). Genes: leuB (DC363_10175, A0A2T7FVT7)
  (2R,3S)-3-isopropylmalate + NAD(+) = 4-methyl-2-oxopentanoate + CO2 + NADH [RHEA:32271]
Step 4 of 4: branched-chain-amino-acid transaminase (EC 2.6.1.42). Genes: ilvE (DC363_03655, A0A2T7FZZ1)
  L-isoleucine + 2-oxoglutarate = (S)-3-methyl-2-oxopentanoate + L-glutamate [RHEA:24801]
  L-valine + 2-oxoglutarate = 3-methyl-2-oxobutanoate + L-glutamate [RHEA:24813]
  L-leucine + 2-oxoglutarate = 4-methyl-2-oxopentanoate + L-glutamate [RHEA:18321]
